Propanoate degradation in Mycobacterium parmense

Class: Organic acid metabolism. Proteins placed by automatic annotation (unreviewed entries).

Member: aconitate hydratase (EC 4.2.1.3); 2-methylisocitrate dehydratase (EC 4.2.1.99). Genes: acn (MPRM_18820, A0A7I7YV41)
  citrate = D-threo-isocitrate [RHEA:10336]
  (2S,3R)-3-hydroxybutane-1,2,3-tricarboxylate = 2-methyl-cis-aconitate + H2O [RHEA:17941]
Member: 2-methylisocitrate dehydratase (EC 4.2.1.99). Genes: leuC1 (MPRM_19270, A0A7I7YRY4), leuC_2 (MPRM_23730, A0A7I7YV04)
  (2S,3R)-3-hydroxybutane-1,2,3-tricarboxylate = 2-methyl-cis-aconitate + H2O [RHEA:17941]
